Organism: Asparagus officinalis
Source: MapMan bin assignment (PLAZA 5.0)

Genes assigned to this bin (3):
- evm.TU.AsparagusV1_08.1867.V1.1
- evm.TU.AsparagusV1_03.2408.V1.1
- evm.TU.AsparagusV1_08.1819.V1.1

MapMan bin: Amino acid metabolism > biosynthesis > aspartate family > aspartate-derived amino acids > isoleucine > valine/leucine/isoleucine aminotransferase
Identifier: 4.1.2.2.8.6
Parent bin: Amino acid metabolism > biosynthesis > aspartate family > aspartate-derived amino acids > isoleucine
